# Fluorobenzoate degradation - Amycolatopsis bartoniae
KEGG pathway abar00364
Organism: Amycolatopsis bartoniae (Prokaryotes > Bacteria > Actinomycetota > Amycolatopsis)
Derived from the reference map by orthology, which does not show that the pathway is active here.
Class: Metabolism > Xenobiotics biodegradation and metabolism

Reactions
2-Bromomaleylacetate => 2-Maleylacetate. 2-Bromomaleylacetate + NADH + H+ <=> 2-Maleylacetate + NAD+ + Bromide (R07781, EC 1.3.1.32). Catalysed by maleylacetate reductase: AMYBAR_002391, AMYBAR_003790, AMYBAR_003796, AMYBAR_003935.
3-Fluorocatechol => 2-Fluoro-cis,cis-muconate. 3-Fluorocatechol + Oxygen <=> 2-Fluoro-cis,cis-muconate (R08114, EC 1.13.11.1). Catalysed by catechol 1,2-dioxygenase: AMYBAR_003128.
5-Fluoromuconolactone => 2-Maleylacetate. 5-Fluoromuconolactone + H2O <=> 2-Maleylacetate + Hydrofluoric acid (R08120, EC 3.1.1.45). Catalysed by carboxymethylenebutenolidase: AMYBAR_007097, AMYBAR_007150.
4-Fluorocatechol => 3-Fluoro-cis,cis-muconate. 4-Fluorocatechol + Oxygen <=> 3-Fluoro-cis,cis-muconate (R08115, EC 1.13.11.1). Catalysed by catechol 1,2-dioxygenase: AMYBAR_003128.
4-Fluoromuconolactone => 2-Maleylacetate. 4-Fluoromuconolactone + H2O <=> 2-Maleylacetate + Hydrofluoric acid (R08121, EC 3.1.1.45). Catalysed by carboxymethylenebutenolidase: AMYBAR_007097, AMYBAR_007150.
